A KEGG organism pathway
Organism: Kingella kingae (Prokaryotes > Bacteria > Betaproteobacteria > Kingella)
Projected from a reference pathway through KEGG orthologs, so not all of it need apply to this organism.
Only part of this genome's gene assignments is listed here.

## Reaction sequence 1 (genes listed for only part of it)
1) Glycine => L-Serine. 5,10-Methylenetetrahydrofolate + Glycine + H2O <=> Tetrahydrofolate + L-Serine (R00945, EC 2.1.2.1). Catalysed by glycine hydroxymethyltransferase: glyA (KKKWG1_2074).
2) L-Serine => Hydroxypyruvate. Reaction R00588.
3) Hydroxypyruvate => D-Glycerate. D-Glycerate + NAD+ <=> Hydroxypyruvate + NADH + H+ (R01388, EC 1.1.1.29). Catalysed by glycerate dehydrogenase: KKKWG1_0127.
4) D-Glycerate => 2-Phospho-D-glycerate. Reaction R08572.
5) 2-Phospho-D-glycerate <=> Phosphoenolpyruvate. 2-Phospho-D-glycerate <=> Phosphoenolpyruvate + H2O (R00658, EC 4.2.1.11). Catalysed by enolase 1/2/3: eno (KKKWG1_2055).
6) Phosphoenolpyruvate => Oxaloacetate. Orthophosphate + Oxaloacetate <=> H2O + Phosphoenolpyruvate + CO2 (R00345, EC 4.1.1.31). Catalysed by phosphoenolpyruvate carboxylase: ppc (KKKWG1_2070).
7) Oxaloacetate => (S)-Malate. (S)-Malate + NAD+ <=> Oxaloacetate + NADH + H+ (R00342, EC 1.1.1.37). Catalysed by malate dehydrogenase: mdh (KKKWG1_2077).
8) (S)-Malate => L-Malyl-CoA. Reaction R01256.
9) L-Malyl-CoA => Glyoxylate. Reaction R00473.
10) Glyoxylate => Glycine. Reaction R00588.

## Reaction sequence 2 (genes listed for only part of it)
1) 3-Phospho-D-glycerate => 3-Phosphonooxypyruvate. Reaction R01513.
2) 3-Phosphonooxypyruvate => O-Phospho-L-serine. O-Phospho-L-serine + 2-Oxoglutarate <=> 3-Phosphonooxypyruvate + L-Glutamate (R04173, EC 2.6.1.52). Catalysed by phosphoserine aminotransferase: serC (KKKWG1_1606).
3) O-Phospho-L-serine => L-Serine. O-Phospho-L-serine + H2O <=> L-Serine + Orthophosphate (R00582, EC 3.1.3.3). Catalysed by phosphoserine phosphatase: KKKWG1_1097.

## Reaction sequence 3 (genes listed for only part of it)
1) Formaldehyde => Glycerone. Reaction R01440.
2) Glycerone => Glycerone phosphate. Reaction R01011.
3) Glycerone phosphate <=> D-Fructose 1,6-bisphosphate. D-Fructose 1,6-bisphosphate <=> Glycerone phosphate + D-Glyceraldehyde 3-phosphate (R01068, EC 4.1.2.13). Catalysed by fructose-bisphosphate aldolase, class II: fda (KKKWG1_2037).
4) D-Fructose 1,6-bisphosphate => D-Fructose 6-phosphate. D-Fructose 1,6-bisphosphate + H2O <=> D-Fructose 6-phosphate + Orthophosphate (R00762, EC 3.1.3.11). Catalysed by fructose-1,6-bisphosphatase I: fbp (KKKWG1_1949).

## Further reactions
  Acetate <=> Acetyl phosphate. ATP + Acetate <=> ADP + Acetyl phosphate (R00315, EC 2.7.2.1). Catalysed by acetate kinase: ackA (KKKWG1_1902).
  Acetyl phosphate <=> Acetyl-CoA. Acetyl-CoA + Orthophosphate <=> CoA + Acetyl phosphate (R00230, EC 2.3.1.8). Catalysed by phosphate acetyltransferase: pta (KKKWG1_0703).
  (2R)-3-Sulfolactate => 3-Sulfopyruvate. (2R)-3-Sulfolactate + NAD+ <=> 3-Sulfopyruvate + NADH + H+ (R07136, EC 1.1.1.37). Catalysed by malate dehydrogenase: mdh.
  L-Serine => 5,10-Methylenetetrahydromethanopterin. L-Serine + 5,6,7,8-Tetrahydromethanopterin <=> 5,10-Methylenetetrahydromethanopterin + Glycine + H2O (R09099, EC 2.1.2.1). Catalysed by glycine hydroxymethyltransferase: glyA.
  2-Phospho-D-glycerate <=> 3-Phospho-D-glycerate (R01518, EC 5.4.2.11). Catalysed by 2,3-bisphosphoglycerate-dependent phosphoglycerate mutase: gpmA (KKKWG1_0349).
  Pyruvate => Phosphoenolpyruvate. ATP + Pyruvate + H2O <=> AMP + Phosphoenolpyruvate + Orthophosphate (R00199, EC 2.7.9.2). Catalysed by pyruvate, water dikinase: pps (KKKWG1_0637).

This pathway is Methane metabolism - Kingella kingae.
KEGG pathway kki00680
Class: Metabolism > Energy metabolism
